Gluconeogenesis in Nitrosomonas ureae

Class: Carbohydrate biosynthesis. Proteins placed by automatic annotation (unreviewed entries).

Member: pyruvate, water dikinase (EC 2.7.9.2). Genes: SAMN05216406_101247 (A0A1H2DN92)
  pyruvate + ATP + H2O = phosphoenolpyruvate + AMP + phosphate + 2 H(+) [RHEA:11364]
Member: glucose-6-phosphate isomerase (EC 5.3.1.9). Genes: pgi (SAMN05216406_11654, A0A1H2EZA4)
  alpha-D-glucose 6-phosphate = beta-D-fructose 6-phosphate [RHEA:11816]
Member: triose-phosphate isomerase (EC 5.3.1.1). Genes: tpiA (SAMN05216406_103122, A0A0S3AID8)
  D-glyceraldehyde 3-phosphate = dihydroxyacetone phosphate [RHEA:18585]
